EMBL GEMs Kaistia adipata DSM 17808: NAD Metabolism
Organism: Kaistia adipata DSM 17808
3 reactions and 3 genes.
The model file names no subsystems; reactions are grouped by the subsystem or pathway that their identifiers have in BiGG, VMH, KEGG or MetaCyc, so a group may be only a fragment of its pathway.

- ATP + Deamino-NAD+ + L-Glutamine + H2O -> AMP + L-Glutamate + H+ + NAD+ + Diphosphate in the cytosol. Nicotinate-mononucleotide adenylyltransferase (EC 6.3.5.1), encoded by WP_029075394.1.
- H2O + NMN -> Phosphate + N Ribosylnicotinamide C11H15N2O5 in the cytosol. Nicotinamide ribonucleotide phosphohydrolase (EC 3.1.3.5), encoded by WP_029076795.1.
- Phosphate + N Ribosylnicotinamide C11H15N2O5 <-> H+ + Nicotinamide + Alpha-D-Ribose 1-phosphate in the cytosol. Purine nucleoside phosphorylase (EC 2.4.2.1), encoded by WP_029077071.1.

Genes: WP_029075394.1, WP_029076795.1, WP_029077071.1